# Monobactam biosynthesis - Parelusimicrobium proximum
KEGG pathway pprx00261
Organism: Parelusimicrobium proximum (Prokaryotes > Bacteria > Elusimicrobiota > Parelusimicrobium)
The steps and any description are KEGG's general ones. This genome's genes are matched to them by orthology.
Only part of this genome's gene assignments is listed here.
Class: Metabolism > Biosynthesis of other secondary metabolites

Reactions:
Pyruvate + L-Aspartate 4-semialdehyde => (2S,4S)-4-Hydroxy-2,3,4,5-tetrahydrodipicolinate. L-Aspartate 4-semialdehyde + Pyruvate <=> (2S,4S)-4-Hydroxy-2,3,4,5-tetrahydrodipicolinate + H2O (R10147, EC 4.3.3.7). Catalysed by 4-hydroxy-tetrahydrodipicolinate synthase: Dip518_000993.
